Pathway: Flagellar assembly - Candidatus Annandia pinicola
KEGG pathway apin02040
Organism: Candidatus Annandia pinicola (Prokaryotes > Bacteria > Enterobacteria > Annandia)
Derived from the reference map by orthology, which does not show that the pathway is active here.
Only part of this genome's gene assignments is listed here.
Class: Cellular Processes > Cell motility

## Genes
rpoD (GFK87_00254): RNA polymerase sigma factor RpoD [K03086]
